Organism: Pisum sativum

Inferred computationally, by protein orthology, from the curated rice pathway; names of forms and residue numbers follow that pathway's proteins.

Steps in order:

1. S-methyl-L-methionine+L-homocysteine->L-methionine
Equation: LHCYS + SMM → L-Met
Takes place in: cytosol
Enzyme or catalyst: homocysteine S-methyltransferase, S-adenosylmethionine-homocysteine S-methyltransferase activity (EC 2.1.1.10)
Where:
  LHCYS = L-homocysteine
  SMM = S-methyl-L-methionine zwitterion
  L-Met = L-methionine zwitterion
  homocysteine S-methyltransferase = any of Psat2g083320, Homologues of homocysteine S-methyltransferase protein (LOC_OS12G41390.1)
  Homologues of homocysteine S-methyltransferase protein (LOC_OS12G41390.1) = any of Psat0s5069g0040, Psat3g062800
Follows, from another pathway: cystathionine beta-lyase
Leads to: step 2

2. Methionine S-methyltransferase
Equation: L-Met + AdoMet → AdoHcy + SMM
Takes place in: cytosol
Enzyme or catalyst: Psat1g223680, methionine S-methyltransferase activity (EC 2.1.1.12)
Where:
  AdoMet = S-adenosyl-L-methionine zwitterion
  AdoHcy = S-adenosyl-L-homocysteine zwitterion
Leads to: step 1

Members (4): Psat0s5069g0040, Psat1g223680, Psat2g083320, Psat3g062800

Name of the pathway: S-methylmethionine cycle
Plant Reactome R-PSA-1119349; GO: S-methylmethionine cycle (GO:0033528)

Parent pathway: Amino acid metabolism